MapMan bin: Carbohydrate metabolism > oxidative pentose phosphate pathway > oxidative phase > 6-phosphogluconolactonase
Species: Arabidopsis thaliana
Database: MapMan bin assignment (PLAZA 5.0)
Identifier: 3.9.1.2
Parent bin: Carbohydrate metabolism > oxidative pentose phosphate pathway > oxidative phase

Genes assigned to this bin (5):
- PGL2 (6-phosphogluconolactonase 2)
- PGL1 (6-phosphogluconolactonase 1)
- EMB2024 (NagB/RpiA/CoA transferase-like superfamily protein)
- PGL5 (6-phosphogluconolactonase 5)
- PGL4 (6-phosphogluconolactonase 4)
